Organism: Zea mays M162W
Source: MaizeGDB_E2P2_M162W E2P2 pathway table (computationally predicted pathway/genome database)

Reactions in order:
1. dioxygen + (S)-reticuline => H+ + hydrogen peroxide + (S)-scoulerine (EC 1.21.3.3)
   enzyme: reticuline oxidase, encoded by Zm00033ab182410, Zm00033ab182420, Zm00033ab348010, Zm00033ab439890
2. H+ + dioxygen + NADPH + (S)-scoulerine => 2 H2O + NADP+ + S-cheilanthifoline (EC 1.14.21.2)
   no enzyme is linked to this step in the database
3. S-cheilanthifoline + dioxygen + NADPH + H+ => S-stylopine + 2 H2O + NADP+ (EC 1.14.21.1)
   no enzyme is linked to this step in the database
4. S-adenosyl-L-methionine + S-stylopine => (S)-cis-N-methylstylopine + S-adenosyl-L-homocysteine (EC 2.1.1)
   no enzyme is linked to this step in the database
5. (S)-cis-N-methylstylopine + dioxygen + NADPH => protopine + H2O + NADP+ (EC 1.14.13)
   no enzyme is linked to this step in the database
6. protopine + dioxygen + NADPH + H+ => 6-hydroxyprotopine + H2O + NADP+ (EC 1.14.13.55)
   no enzyme is linked to this step in the database
7. 6-hydroxyprotopine => dihydrosanguinarine (spontaneous)
8. H+ + dioxygen + dihydrosanguinarine => hydrogen peroxide + sanguinarine (EC 1.5.3.12)
   no enzyme is linked to this step in the database
9. sanguinarine + NAD(P)H => dihydrosanguinarine + NAD(P)+ (EC 1.3.1.107)
   enzyme: sanguinarine reductase, encoded by Zm00033ab020530
10. dihydrosanguinarine + dioxygen + NADPH + H+ => 10-hydroxydihydrosanguinarine + H2O + NADP+ (EC 1.14.13.56)
   no enzyme is linked to this step in the database
   follows step 7
11. S-adenosyl-L-methionine + 10-hydroxydihydrosanguinarine => H+ + S-adenosyl-L-homocysteine + dihydrochelirubine (EC 2.1.1.119)
   no enzyme is linked to this step in the database
12. H+ + dihydrochelirubine + dioxygen => chelirubine + hydrogen peroxide (EC 1.5.3.12)
   no enzyme is linked to this step in the database
13. chelirubine + NAD(P)H => dihydrochelirubine + NAD(P)+ (EC 1.3.1.107)
   no enzyme is linked to this step in the database
14. H+ + dioxygen + NADPH + dihydrochelirubine => H2O + NADP+ + 12-hydroxydihydrochelirubine (EC 1.14.13.57)
   no enzyme is linked to this step in the database
   follows step 11
15. S-adenosyl-L-methionine + 12-hydroxydihydrochelirubine => H+ + S-adenosyl-L-homocysteine + dihydromacarpine (EC 2.1.1.120)
   no enzyme is linked to this step in the database
16. H+ + dihydromacarpine + dioxygen => macarpine + hydrogen peroxide (EC 1.5.3.12)
   no enzyme is linked to this step in the database
17. (S)-scoulerine + NADPH + H+ + dioxygen => (S)-nandinine + NADP+ + 2 H2O (EC 1.14.21.12)
   no enzyme is linked to this step in the database
   follows step 1

Genes (5): Zm00033ab182410, Zm00033ab182420, Zm00033ab348010, Zm00033ab439890, Zm00033ab020530

The pathway described above is: sanguinarine and macarpine biosynthesis

Identifier: PWY-5287
Pathway class: Isoquinoline and Benzylisoquinoline Alkaloid Biosynthesis
Evidence in the reference record: computational

Summary (from the reference record of this pathway):
Sanguinarine and macarpine belong to a subgroup of benzylisoquinoline alkaloids known as benzophenanthridines that are derived from (S)-reticuline via (S)-scoulerine. While several benzylisoquinoline-producing species are known to accumulate sanginarine, the best-studied organisms include Eschscholzia californica (California poppy), Papaver somniferum (opium poppy) and Sanguinaria canadensis, or (bloodroot), due to the red pigmentation of the roots of this plant as a result of sanguinarine accumulation. In cell suspension cultures of these plants, sanguinarine biosynthesis is inducible with the addition of fungal elicitors. Many of the enzymes involved in the sanguinarine/macarpine biosynthesic pathway were identified and characterized using elicited plant cell cultures. The toxicity of sanguinarine and related alkaloids suggests that they are involved in plant defense against herbivores and microbes. Sanguinarine also exhibits anti-cancer, anti-inflammatory, and anti-microbial effects that are useful to humans. It has been widely used in toothpastes and mouth washes due to its anti-microbial activity.
